# Neuroactive ligand signaling - Papaver somniferum (opium poppy)
KEGG pathway psom04082
Organism: Papaver somniferum (opium poppy) (Eukaryotes > Plants > Eudicots > Poppy family)
The steps and any description are KEGG's general ones. This genome's genes are matched to them by orthology.
Class: Environmental Information Processing > Signaling molecules and interaction

## Interactions and regulation (reference wiring, genes placed by orthology)
* 4-Aminobutanoate is linked to 113278590 [SLC32A] group (113278590 [SLC32A], 113281678 [SLC32A], 113298649 [SLC32A], 113309212 [SLC32A]) (relation type not given).
* Glycine is linked to 113278590 [SLC32A] group (relation type not given).

## Genes
* 113289243: guanine nucleotide-binding protein subunit beta-like [K04536]
* 113294288: guanine nucleotide-binding protein subunit beta-like [K04536]
* 113342301: guanine nucleotide-binding protein subunit beta-2-like [K04536]
* 113349840: guanine nucleotide-binding protein subunit beta-2-like [K04536]
* 113278590: amino acid transporter AVT1J-like [K15015]
* 113281678: amino acid transporter AVT1I-like [K15015]
* 113298649: amino acid transporter AVT1C-like [K15015]
* 113309212: amino acid transporter AVT1C-like [K15015]
